Erythritol degradation in Sphingobium chlorophenolicum L-1

Class: Carbohydrate metabolism. Proteins placed by automatic annotation (unreviewed entries).

Member: L-erythrulose-1-phosphate isomerase (EC 5.3.1.33). Genes: tpiA (Sphch_1261, F6EW71)
  L-erythrulose 1-phosphate = D-erythrulose 4-phosphate [RHEA:49588]
